Meiosis - yeast - Eutypa lata
KEGG pathway ela04113
Organism: Eutypa lata (Eukaryotes > Fungi > Ascomycetes > Sordariomycetes)
Projected from a reference pathway through KEGG orthologs, so not all of it need apply to this organism.
Only part of this genome's gene assignments is listed here.
Class: Cellular Processes > Cell growth and death

During meiosis, a single round of DNA replication is followed by two rounds of chromosome segregation, called meiosis I and meiosis II. At meiosis I, one pair of sister chromatids recombines with, then segregates from, its homologous pair, while the sister chromatids segregate from each other at meoisis II. In yeast, the switch to enter growth phase or meiosis phase is controlled by nutritional signals. At the onset of meiosis, nutritional signaling pathways converge on transcriptional regulation of Ime1. Ime1 is a transcriptional activator to promote expression of early meiosis-specific genes required for pre-meiotic DNA replication and meiotic recombination. Two of the early meiosis-specific genes, a transcriptional activator, Ndt80, and a CDK2 homolog, Ime2, are required for the transcription of middle meiosis-specific genes, which includes B-type cyclin genes and genes involved in spore wall formation. Polo-like kinase Cdc5, whose expression is activated by Ndt80, is required for the critical step in meiotic progression. Cdc5 regulates sister-kinetochore co-orientation by promoting the localization of Mam1 and Lrs4, components of the co-orientation complex, to kinetochores. Cdc5 also phosphorylates the meiotic cohesin subunit Rec8, which is essential for its cleavage and removal by separase. Moreover, Cdc5 promotes the release of protein phosphatase Cdc14 from the nuclezus, which is required for anaphase I spindle disassembly and exit from meiosis I. The centromeric protein Sgo1 is a key regulator of meiotic chromosome segregation. Sgo1 with PP2A may protect pericentromeric but not arm cohesion of sister chromatids during meiosis I. Sgo1 then disappears at meiosis II to allow sister chromatids to separate.

Interactions and regulation (reference wiring, genes placed by orthology):
Key: -> activation, -| inhibition, => induced expression, =| repressed expression, --- binding, -+- dissociation, ..> indirect effect, -/- lost interaction, ... state change.
D-Glucose is linked to UCREL1_5207 [GNAI]/UCREL1_9869 [GNAI] (relation type not given)
UCREL1_5207 [GNAI]/UCREL1_9869 [GNAI] -> UCREL1_3682 [adenylate cyclase]
UCREL1_6834 [KRAS] -> UCREL1_3682 [adenylate cyclase]
UCREL1_4086 [MAD2] -| UCREL1_7660 [APC3]/UCREL1_861 [APC5]/UCREL1_1395 [APC6]
UCREL1_5494 [CDC14] -> UCREL1_1515 [CDC28] (indirect effect)
the complex of UCREL1_4048 [PPP2R5] + UCREL1_8933 [PPP2R1]/UCREL1_2648 [PPP2C] -> UCREL1_10732 [REC8] (indirect effect)
UCREL1_3925 [CDC7] -> UCREL1_8670 [MCM5] group (UCREL1_8670 [MCM5], UCREL1_2801 [MCM7], UCREL1_6155 [MCM4], UCREL1_7749 [MCM2], UCREL1_11380 [MCM3], UCREL1_9348 [MCM6]) (phosphorylation)
UCREL1_3796 [ORC1]/UCREL1_8684 [ORC2]/UCREL1_5744 [ORC5] --- UCREL1_8670 [MCM5] group

Genes:
UCREL1_3682: putative adenylate cyclase protein [K01768; EC 4.6.1.1]
UCREL1_7983: putative checkpoint serine threonine-protein kinase bub1 protein [K02178; EC 2.7.11.1]
UCREL1_7984: putative checkpoint serine threonine-protein kinase bub1 protein [K02178; EC 2.7.11.1]
UCREL1_8670: putative dna replication licensing factor mcm5 protein [K02209; EC 5.6.2.3]
UCREL1_2801: putative dna replication licensing factor mcm7 protein [K02210; EC 5.6.2.3]
UCREL1_6155: putative cell division control protein 54 protein [K02212; EC 5.6.2.3]
UCREL1_3925: putative cell division control protein [K02214; EC 2.7.11.1]
UCREL1_9719: putative serine threonine-protein kinase chk1 protein [K02216; EC 2.7.11.1]
UCREL1_4086: putative mitotic spindle checkpoint component mad2 protein [K02537]
UCREL1_7749: putative dna replication licensing factor mcm2 protein [K02540; EC 5.6.2.3]
UCREL1_11380: putative dna replication licensing factor mcm3 protein [K02541; EC 5.6.2.3]
UCREL1_9348: putative dna replication licensing factor mcm6 protein [K02542; EC 5.6.2.3]
UCREL1_3796: putative origin recognition complex subunit 1 protein [K02603]
UCREL1_8684: putative origin recognition complex subunit 2 protein [K02604]
UCREL1_5744: putative origin recognition complex subunit orc5 protein [K02607]
UCREL1_8136: putative dna repair exonuclease rad1 protein [K02830; EC 3.1.11.2]
UCREL1_7660: putative 20s cyclosome subunit (nuc2 cdc27) protein [K03350]
UCREL1_861: putative anaphase-promoting complex protein [K03352]
UCREL1_1395: putative anaphase-promoting complex subunit cut9 protein [K03353]
UCREL1_8933: putative protein phosphatase pp2a regulatory subunit a protein [K03456]
UCREL1_10709: putative camp-dependent protein kinase catalytic subunit protein [K04345; EC 2.7.11.11]
UCREL1_8801: putative camp-dependent protein kinase catalytic subunit protein [K04345; EC 2.7.11.11]
UCREL1_2648: putative serine threonine-protein phosphatase pp2a catalytic subunit protein [K04382; EC 3.1.3.16]
UCREL1_1515: putative cell division control protein 2 protein [K04563; EC 2.7.11.22]
UCREL1_5207: putative guanine nucleotide-binding protein alpha subunit protein [K04630]
UCREL1_9869: putative guanine nucleotide-binding protein alpha-3 subunit protein [K04630]
UCREL1_1859: putative serine threonine-protein phosphatase pp1 protein [K06269; EC 3.1.3.16]
UCREL1_89: putative serine threonine-protein phosphatase pp-z protein [K06269; EC 3.1.3.16]
UCREL1_5494: putative tyrosine-protein phosphatase cdc14 protein [K06639; EC 3.1.3.16, 3.1.3.48]
UCREL1_4927: putative g2 mitotic-specific cyclin-b protein [K06659]
UCREL1_2907: putative chromosome segregation protein [K06669]
UCREL1_2657: putative stag domain-containing protein [K06671]
UCREL1_5008: putative phosphatidylinositol 3-kinase tor2 protein [K07203; EC 2.7.11.1]
UCREL1_6834: putative ras small monomeric gtpase protein [K07827]
UCREL1_1310: putative high-affinity glucose transporter rgt2 protein [K08139]
UCREL1_1398: putative mfs monosaccharide protein [K08139]
UCREL1_3042: putative hexose transporter-like protein [K08139]
UCREL1_4227: putative high-affinity glucose transporter ght2 protein [K08139]
UCREL1_4658: putative sugar transporter protein [K08139]
UCREL1_5264: putative sugar transporter protein [K08139]
UCREL1_5965: putative sugar transporter protein [K08139]
UCREL1_4048: putative serine threonine protein phosphatase 2a protein [K11584]
UCREL1_7000: putative camk camkl ampk protein kinase protein [K12761; EC 2.7.11.1]
UCREL1_10732: putative rec8 protein [K12780]
